Organism: Furnarius figulus. Proteins placed by automatic annotation (unreviewed entries).

Sub-pathway: XMP from IMP
Step 1 of 1: IMP dehydrogenase (EC 1.1.1.205). Genes: Impdh2 (FURFIG_R11913, A0A7K5AIK2), Impdh1b (FURFIG_R11183, A0A7K5BCW4)
  IMP + NAD(+) + H2O = XMP + NADH + H(+) [RHEA:11708]

Pathway: XMP biosynthesis via de novo pathway (purine metabolism) in Furnarius figulus.
